Organism: Bacteroides caccae CL03T12C61. Proteins placed by automatic annotation (unreviewed entries).

Sub-pathway: GMP from XMP (L-Gln route)
Step 1 of 1: GMP synthase (glutamine-hydrolyzing) (EC 6.3.5.2). Genes: guaA (HMPREF1061_00448, I9ERV6)
  XMP + L-glutamine + ATP + H2O = GMP + L-glutamate + AMP + diphosphate + 2 H(+) [RHEA:11680]

Not placed at a step:
Other members. Genes: HMPREF1061_03930 (I9EAE6)

Pathway: GMP biosynthesis (purine metabolism) in Bacteroides caccae CL03T12C61.
